AGORA2 Merdibacter massiliensis Marseille P3254: Aminosugar metabolism
Organism: Merdibacter massiliensis Marseille P3254
10 reactions and 12 genes.
Reactions are grouped by the subsystem they have in other AGORA2 strains.

1. N-Acetylglucosamine-6-Phosphate Deacetylase (AGDC), EC 3.5.1.25
   N-acetyl-D-glucosamine 6-phosphate(2-) + H2O => Acetate + D-Glucosamine 6-phosphate  (cytoplasm)
   Genes: BQ9859_RS11475

2. Glucosamine-6-Phosphate Deaminase (G6PDA), EC 3.5.99.6
   D-Glucosamine 6-phosphate + H2O => D-Fructose 6-phosphate + Ammonium  (cytoplasm)
   Genes: BQ9859_RS08450

3. Glutamine-Fructose-6-Phosphate Transaminase (GF6PTA), EC 2.6.1.16
   D-Fructose 6-phosphate + L-glutamine => D-Glucosamine 6-phosphate + L-glutamate  (cytoplasm)
   Genes: BQ9859_RS01905

4. Hexosaminidase (AHEXASE3), EC 3.2.1.52
   N,N-diacetylchitobiose + H2O <=> 2 N-acetyl-D-glucosamine  (cytoplasm)
   Genes: BQ9859_RS12075 or BQ9859_RS09750

5. UDP-N-Acetylglucosamine Diphosphorylase (UAGDP), EC 2.7.7.23
   N-Acetyl-D-glucosamine 1-phosphate + H+ + UTP => Diphosphate + UDP-N-acetyl-alpha-D-glucosamine(2-)  (cytoplasm)
   Genes: BQ9859_RS06050 and BQ9859_RS06050

6. UDP-N-acetylglucosamine 2-epimerase (UAG2E), EC 5.1.3.14
   UDP-N-acetyl-alpha-D-glucosamine(2-) <=> UDP-N-acetyl-D-mannosamine  (cytoplasm)
   Genes: BQ9859_RS09920

7. beta-1,4-N-acetylmannosaminyltransferase (UACMAMAT), EC 2.4.1.187
   UDP-N-acetyl-D-mannosamine + Undecaprenyl diphospho N-acetyl-glucosamine <=> N-Acetyl-beta-D-mannosaminyl-1,4-N-acetyl-D- glucosaminyldiphosphoundecaprenol + H+ + UDP  (cytoplasm)
   Genes: BQ9859_RS09915

8. UDP-N-acetyl-D-glucosamine 2-epimerase (Hydrolysis) (UAG2EMA), EC 3.2.1.183, 5.1.3.14, 5.1.3.7
   H2O + UDP-N-acetyl-alpha-D-glucosamine(2-) <=> N-acetyl-D-mannosamine + H+ + UDP  (cytoplasm)
   Genes: BQ9859_RS09920

9. UDP-N-Acetylglucosamine 4-Epimerase (UAG4E), EC 5.1.3.7
   UDP-N-acetyl-alpha-D-glucosamine(2-) <=> UDP-N-acetyl-D-galactosamine(2-)  (cytoplasm)
   Genes: BQ9859_RS10925 or BQ9859_RS06020 or BQ9859_RS10850

10. UDP-N-acetylglucosamine 1-carboxyvinyltransferase (EC 2.5.1.7) (UAGCVT_r)
   Phosphoenolpyruvate + UDP-N-acetyl-alpha-D-glucosamine(2-) <=> phosphate + UDP-N-acetyl-3-O-(1-carboxyvinyl)-D-glucosamine  (cytoplasm)
   Genes: BQ9859_RS05955